Organism: Williamwhitmania taraxaci. Proteins placed by automatic annotation (unreviewed entries).

Sub-pathway: glycine from L-threonine
Step 2 of 2: glycine C-acetyltransferase (EC 2.3.1.29). Genes: kbl (SAMN05216323_104724, A0A1G6P1T0)
  glycine + acetyl-CoA = (2S)-2-amino-3-oxobutanoate + CoA [RHEA:20736]

Pathway: L-threonine degradation via oxydo-reductase pathway (amino-acid degradation) in Williamwhitmania taraxaci.
